Organism: Beta vulgaris
Source: MapMan bin assignment (PLAZA 5.0)

Genes assigned to this bin (1):
- EL10Ac7g16071

MapMan bin: RNA biosynthesis > organelle machinery > RNA polymerase activities > plastid-encoded RNA polymerase (PEP) complex > regulatory co-factor components > component TAC16
Identifier: 15.6.1.2.3.6
Parent bin: RNA biosynthesis > organelle machinery > RNA polymerase activities > plastid-encoded RNA polymerase (PEP) complex > regulatory co-factor components
